# DNA damage response > base excision repair (BER) > apurinic/apyrimidinic (AP) endonuclease activities > AP-endonuclease (APE2)

Organism: Dioscorea dumetorum
Source: MapMan bin assignment (PLAZA 5.0)

Genes assigned to this bin (2):
- DDU689G0117
- DDU776G0023

Identifier: 14.5.10.2
Parent bin: DNA damage response > base excision repair (BER) > apurinic/apyrimidinic (AP) endonuclease activities
